A KEGG organism pathway
Organism: Pseudomonas graminis (Prokaryotes > Bacteria > other Gammaproteobacteria > Pseudomonas)
The steps and any description are KEGG's general ones. This genome's genes are matched to them by orthology.

Reaction sequence 1 (genes listed for only part of it):
(1) CO2 + D-Ribulose 1,5-bisphosphate => 3-Phospho-D-glycerate. Reaction R00024. No gene is listed for this step.
(2) 3-Phospho-D-glycerate => 3-Phospho-D-glyceroyl phosphate. ATP + 3-Phospho-D-glycerate <=> ADP + 3-Phospho-D-glyceroyl phosphate (R01512, EC 2.7.2.3). Catalysed by phosphoglycerate kinase: FX982_01209.
(3) 3-Phospho-D-glyceroyl phosphate => D-Glyceraldehyde 3-phosphate. D-Glyceraldehyde 3-phosphate + Orthophosphate + NAD+ <=> 3-Phospho-D-glyceroyl phosphate + NADH + H+ (R01061, EC 1.2.1.12). Catalysed by glyceraldehyde 3-phosphate dehydrogenase (phosphorylating): FX982_00643, FX982_03269.
(4) D-Glyceraldehyde 3-phosphate <=> Glycerone phosphate (R01015, EC 5.3.1.1). Catalysed by triosephosphate isomerase (TIM): FX982_02237.
(5) D-Glyceraldehyde 3-phosphate + Glycerone phosphate => D-Fructose 1,6-bisphosphate. D-Fructose 1,6-bisphosphate <=> Glycerone phosphate + D-Glyceraldehyde 3-phosphate (R01068, EC 4.1.2.13). Catalysed by fructose-bisphosphate aldolase, class II: FX982_01206.
(6) D-Fructose 1,6-bisphosphate => D-Fructose 6-phosphate. D-Fructose 1,6-bisphosphate + H2O <=> D-Fructose 6-phosphate + Orthophosphate (R00762, EC 3.1.3.11). Catalysed by fructose-1,6-bisphosphatase I: FX982_01863.
(7) D-Fructose 6-phosphate + D-Glyceraldehyde 3-phosphate <=> D-Erythrose 4-phosphate + D-Xylulose 5-phosphate (R01067, EC 2.2.1.1). Catalysed by transketolase: FX982_01211, FX982_01566, FX982_03299, FX982_03300.
(8) D-Erythrose 4-phosphate + Glycerone phosphate => Sedoheptulose 1,7-bisphosphate. Sedoheptulose 1,7-bisphosphate <=> Glycerone phosphate + D-Erythrose 4-phosphate (R01829, EC 4.1.2.13). Catalysed by fructose-bisphosphate aldolase, class II: FX982_01206.
(9) From the product of step 7: D-Erythrose 4-phosphate + D-Fructose 6-phosphate => Sedoheptulose 7-phosphate + D-Glyceraldehyde 3-phosphate. Sedoheptulose 7-phosphate + D-Glyceraldehyde 3-phosphate <=> D-Erythrose 4-phosphate + D-Fructose 6-phosphate (R08575, EC 2.2.1.2). Catalysed by transaldolase: FX982_02903, FX982_03285.
(10) From the product of step 8: Sedoheptulose 1,7-bisphosphate => Sedoheptulose 7-phosphate. Reaction R01845. No gene is listed for this step.
(11) Sedoheptulose 7-phosphate + D-Glyceraldehyde 3-phosphate <=> D-Ribose 5-phosphate + D-Xylulose 5-phosphate (R01641, EC 2.2.1.1). Catalysed by transketolase: FX982_01211, FX982_01566, FX982_03299, FX982_03300.
(12) D-Ribose 5-phosphate <=> D-Ribulose 5-phosphate (R01056, EC 5.3.1.6). Catalysed by ribose 5-phosphate isomerase A: FX982_01833.
(13) From the product of step 11: D-Xylulose 5-phosphate => D-Ribulose 5-phosphate. D-Ribulose 5-phosphate <=> D-Xylulose 5-phosphate (R01529, EC 5.1.3.1). Catalysed by ribulose-phosphate 3-epimerase: FX982_01087.
(14) D-Ribulose 5-phosphate => D-Ribulose 1,5-bisphosphate. Reaction R01523. No gene is listed for this step.

Reaction sequence 2 (genes listed for only part of it):
(1) Phosphoenolpyruvate => Oxaloacetate. Orthophosphate + Oxaloacetate <=> H2O + Phosphoenolpyruvate + CO2 (R00345, EC 4.1.1.31). Catalysed by phosphoenolpyruvate carboxylase: FX982_02529.
(2) Oxaloacetate <=> L-Aspartate. Reaction R00355. No gene is listed for this step.
(3) L-Aspartate <=> Oxaloacetate. Reaction R00355. No gene is listed for this step.
(4) Oxaloacetate => Phosphoenolpyruvate. ATP + Oxaloacetate <=> ADP + Phosphoenolpyruvate + CO2 (R00341, EC 4.1.1.49). Catalysed by phosphoenolpyruvate carboxykinase (ATP): FX982_01734.

Further reactions:
  (S)-Malate <=> Pyruvate + CO2. (S)-Malate + NADP+ <=> Pyruvate + CO2 + NADPH + H+ (R00216, EC 1.1.1.40). Catalysed by malate dehydrogenase (oxaloacetate-decarboxylating)(NADP+): FX982_01891.

The pathway described above: Carbon fixation in photosynthetic organisms - Pseudomonas graminis
KEGG pathway pgg00710
Class: Metabolism > Energy metabolism
